Prephenate biosynthesis in Euhalothece natronophila Z-M001

Class: Metabolic intermediate biosynthesis. Proteins placed by automatic annotation (unreviewed entries).

Sub-pathway: prephenate from chorismate
Step 1 of 1: chorismate mutase (EC 5.4.99.5). Genes: aroH (FRE64_07240, A0A5B8NMI0)
  chorismate = prephenate [RHEA:13897]
